Organism: Microbacterium testaceum. Proteins placed by automatic annotation (unreviewed entries).

Sub-pathway: L-valine from pyruvate
Step 1 of 4: acetolactate synthase (EC 2.2.1.6). Genes: DC432_04415 (A0A2T7WT36), DC432_04410 (A0A2T7WTR2), MTE01_19910 (A0A4Y3QKX1), ilvH (MTE01_19900, A0A4Y3QLE5)
  2 pyruvate + H(+) = (2S)-2-acetolactate + CO2 [RHEA:25249]
Step 2 of 4: ketol-acid reductoisomerase (NADP(+)) (EC 1.1.1.86); ketol-acid reductoisomerase [NAD(P)(+)] (EC 1.1.1.383). Genes: ilvC (DC432_04405, A0A2T7WUI1), ilvC (MTE01_19890, A0A4Y3QLC1)
  (2R)-2,3-dihydroxy-3-methylbutanoate + NADP(+) = (2S)-2-acetolactate + NADPH + H(+) [RHEA:22068]
  (2R,3R)-2,3-dihydroxy-3-methylpentanoate + NADP(+) = (S)-2-ethyl-2-hydroxy-3-oxobutanoate + NADPH + H(+) [RHEA:13493]
Step 3 of 4: dihydroxy-acid dehydratase (EC 4.2.1.9). Genes: ilvD (DC432_04420, A0A2T7WU95), ilvD (MTE01_19920, A0A4Y3QME5)
  (2R,3R)-2,3-dihydroxy-3-methylpentanoate = (S)-3-methyl-2-oxopentanoate + H2O [RHEA:27694]
  (2R)-2,3-dihydroxy-3-methylbutanoate = 3-methyl-2-oxobutanoate + H2O [RHEA:24809]
Step 4 of 4: branched-chain-amino-acid transaminase (EC 2.6.1.42). Genes: ilvE (MTE01_19810, A0A4Y3QKW3)
  L-leucine + 2-oxoglutarate = 4-methyl-2-oxopentanoate + L-glutamate [RHEA:18321]
  L-isoleucine + 2-oxoglutarate = (S)-3-methyl-2-oxopentanoate + L-glutamate [RHEA:24801]
  L-valine + 2-oxoglutarate = 3-methyl-2-oxobutanoate + L-glutamate [RHEA:24813]
Step 4 of 4: branched-chain-amino-acid transaminase (EC 2.6.1.42). Genes: DC432_04370 (A0A2T7WU82)
  L-leucine + 2-oxoglutarate = 4-methyl-2-oxopentanoate + L-glutamate [RHEA:18321]
  L-valine + 2-oxoglutarate = 3-methyl-2-oxobutanoate + L-glutamate [RHEA:24813]
  L-isoleucine + 2-oxoglutarate = (S)-3-methyl-2-oxopentanoate + L-glutamate [RHEA:24801]

Pathway: L-valine biosynthesis (amino-acid biosynthesis) in Microbacterium testaceum.
